33028.46 (emmamglass/ProbioticsAndWomensHealth): Pyrimidine metabolism
Organism: Staphylococcus saccharolyticus
69 reactions and 51 genes.
The model file names no subsystems; reactions are grouped by the subsystem or pathway that their identifiers have in BiGG, VMH, KEGG or MetaCyc, so a group may be only a fragment of its pathway.
Gene identifiers with a prefix, such as sfa:Sfla_2548, appear to be sequence matches in KEGG and can belong to other species.

- 5-Methylcytosine + H2O + H+ <=> Thymine + NH3 in the cytosol. 5-Methylcytosine aminohydrolase (EC 3.5.4.1), encoded by sfa:Sfla_2548.
- Phosphate + Thymidine <=> deoxyribose-1-phosphate + Thymine in the cytosol. Thymidine:Phosphate Deoxy-Alpha-D-Ribosyltransferase (EC 2.4.2.2, 2.4.2.4), encoded by scar:DWB96_03985.
- Deoxyuridine + Phosphate <=> Uracil + deoxyribose-1-phosphate in the cytosol. deoxyuridine:orthophosphate 2-deoxy-D-ribosyltransferase (EC 2.4.2.1, 2.4.2.23, 2.4.2.3), encoded by scap:AYP1020_1328 or shu:SHYC_00725 or scar:DWB96_03985.
- Uracil + PRPP => PPi + H+ + UMP in the cytosol. UMP diphosphorylase (EC 2.4.2.9), encoded by ser:SERP0764 or ser:SERP1718.
- ATP + H+ + UMP <=> ADP + UDP in the cytosol. Ump Kinase (EC 2.7.4.14, 2.7.4.22, 2.7.4.4), encoded by scap:AYP1020_0567 or scar:DWB96_06900.
- H2O + UMP => Phosphate + Uridine in the cytosol. Rxnqt-4150 (EC 3.1.3.5), encoded by sdp:NCTC12225_02140 or agi:FSB73_03185 or scap:AYP1020_2303.
- H2O + H+ + Cytidine <=> NH3 + Uridine in the cytosol. Cytidine Deaminase (EC 3.5.4.5), encoded by ser:SERP1135.
- ITP + Uridine <=> IDP + H+ + UMP in the cytosol. ITP:uridine 5'-phosphotransferase (EC 2.7.1.48), encoded by scap:AYP1020_0904.
- ITP + Cytidine <=> CMP + H+ + IDP in the cytosol. ITP:cytidine 5'-phosphotransferase (EC 2.7.1.48), encoded by scap:AYP1020_0904.
- Uridine + dUTP <=> H+ + UMP + dUDP in the cytosol. dUTP:uridine 5'-phosphotransferase (EC 2.7.1.48), encoded by scap:AYP1020_0904.
- dGTP + Uridine <=> H+ + UMP + dGDP in the cytosol. dGTP:uridine 5'-phosphotransferase (EC 2.7.1.48), encoded by scap:AYP1020_0904.
- GTP + Uridine <=> GDP + H+ + UMP in the cytosol. GTP:uridine 5'-phosphotransferase (EC 2.7.1.48), encoded by scap:AYP1020_0904.
- UTP + Uridine <=> UDP + H+ + UMP in the cytosol. UTP:uridine 5'-phosphotransferase (EC 2.7.1.48), encoded by scap:AYP1020_0904.
- Uridine + dCTP <=> H+ + UMP + dCDP in the cytosol. dCTP:uridine 5'-phosphotransferase (EC 2.7.1.48), encoded by scap:AYP1020_0904.
- Uridine + TTP <=> H+ + UMP + dTDP in the cytosol. dTTP:uridine 5'-phosphotransferase (EC 2.7.1.48), encoded by scap:AYP1020_0904.
- ATP + Uridine <=> ADP + H+ + UMP in the cytosol. ATP:uridine 5'-phosphotransferase (EC 2.7.1.48), encoded by scap:AYP1020_0904.
- dATP + Uridine <=> H+ + UMP + dADP in the cytosol. dATP:uridine 5'-phosphotransferase (EC 2.7.1.48), encoded by scap:AYP1020_0904.
- dATP + Cytidine <=> CMP + H+ + dADP in the cytosol. dATP:cytidine 5'-phosphotransferase (EC 2.7.1.48), encoded by scap:AYP1020_0904.
- ATP + H+ + dTMP <=> dTDP + ADP in the cytosol. Thymidylate Kinase (EC 2.7.4.12, 2.7.4.13, 2.7.4.9), encoded by scar:DWB96_12245.
- TTP + Cytidine <=> CMP + H+ + dTDP in the cytosol. dTTP:cytidine 5'-phosphotransferase (EC 2.7.1.48), encoded by scap:AYP1020_0904.
- ATP + dTDP <=> ADP + TTP in the cytosol. Dtdp Phosphotransferase (EC 2.7.4.6), encoded by scar:DWB96_06940.
- CDP + trdrd <=> dCDP + H2O + trdox in the cytosol. 2'-Deoxycytidine diphosphate:oxidized-thioredoxin 2'-oxidoreductase (EC 1.17.4.1), encoded by scar:DWB96_10570 or seps:DP17_1808 or pzi:CWO85_01355.
- ATP + H+ + dCMP <=> ADP + dCDP in the cytosol. Cytidylate Kinase (EC 2.7.4.14, 2.7.4.25), encoded by scar:DWB96_06900.
- dCTP + Cytidine <=> CMP + H+ + dCDP in the cytosol. dCTP:cytidine 5'-phosphotransferase (EC 2.7.1.48), encoded by scap:AYP1020_0904.
- ATP + dCDP <=> ADP + dCTP in the cytosol. Dcdp Phosphotransferase (EC 2.7.4.6), encoded by scar:DWB96_06940.
- trdox + NADPH + H+ <=> trdrd + NADP in the cytosol. Thioredoxin Reductase (Nadph) (EC 1.6.4.5, 1.8.1.9), encoded by scap:AYP1020_0130 or nmk:CHR53_22180 or tnr:Thena_0898 or chit:FW415_09140 or elm:ELI_0642 or sphz:E3D81_00260 or scap:AYP1020_0787 or tfa:BW733_11380.
- UDP + trdrd <=> dUDP + H2O + trdox in the cytosol. 2'-Deoxyuridine 5'-diphosphate:oxidized-thioredoxin (EC 1.17.4.1), encoded by scar:DWB96_10570 or seps:DP17_1808 or pzi:CWO85_01355.
- ATP + H+ + dUMP <=> ADP + dUDP in the cytosol. ATP:dUMP phosphotransferase (EC 2.7.4.4, 2.7.4.9), encoded by scar:DWB96_12245.
- dUTP + Cytidine <=> CMP + H+ + dUDP in the cytosol. dUTP:cytidine 5'-phosphotransferase (EC 2.7.1.48), encoded by scap:AYP1020_0904.
- ATP + dUDP <=> ADP + dUTP in the cytosol. Dudp Phosphotransferase (EC 2.7.4.6), encoded by scar:DWB96_06940.
- dUTP + H2O => PPi + 2 H+ + dUMP in the cytosol. Dutp Pyrophosphatase (EC 3.6.1.19, 3.6.1.23), encoded by scar:DWB96_08880 or ntr:B0W44_04475.
- 5-10-Methylenetetrahydrofolate + dUMP => dTMP + Dihydrofolate in the cytosol. 5,10-Methylenetetrahydrofolate:dUMP C-methyltransferase (EC 2.1.1.45), encoded by suk:SAA6008_01971.
- H2O + dTMP => Thymidine + Phosphate in the cytosol. 5'-nucleotidase (dTMP) (EC 3.1.3.35, 3.1.3.5), encoded by marj:MARI_26670 or sdp:NCTC12225_02140 or agi:FSB73_03185 or scap:AYP1020_2303.
- Thymidine + ATP <=> dTMP + ADP + H+ in the cytosol. ATP:thymidine 5'-phosphotransferase (EC 2.7.1.21), encoded by scap:AYP1020_1306.
- H2O + dUMP => Phosphate + Deoxyuridine in the cytosol. 5'-Nucleotidase (Dump) (EC 3.1.3.5), encoded by marj:MARI_26670 or sdp:NCTC12225_02140 or agi:FSB73_03185 or scap:AYP1020_2303.
- H2O + H+ + Deoxycytidine <=> NH3 + Deoxyuridine in the cytosol. Deoxycytidine aminohydrolase (EC 3.5.4.14, 3.5.4.5), encoded by ser:SERP1135.
- ATP + Deoxyuridine <=> ADP + H+ + dUMP in the cytosol. ATP:deoxyuridine 5'-phosphotransferase (EC 2.7.1.21), encoded by scap:AYP1020_1306.
- H2O + H+ + dCMP <=> NH3 + dUMP in the cytosol. Dcmp Aminohydrolase (EC 3.5.4.12), encoded by sepp:SEB_01297.
- dGTP + Cytidine <=> CMP + H+ + dGDP in the cytosol. dGTP:cytidine 5'-phosphotransferase (EC 2.7.1.48), encoded by scap:AYP1020_0904.
- Phosphate + Uridine <=> Uracil + Ribose 1-phosphate in the cytosol. Uridine:Phosphate Alpha-D-Ribosyltransferase (EC 2.4.2.2, 2.4.2.3), encoded by scar:DWB96_03985.
- Cytosine + Ribose 1-phosphate => Phosphate + Cytidine in the cytosol. Cytidine:orthophosphate alpha-D-ribosyltransferase (EC 2.4.2.2), encoded by scar:DWB96_03985.
- UTP + Cytidine <=> UDP + CMP + H+ in the cytosol. UTP:cytidine 5'-phosphotransferase (EC 2.7.1.48), encoded by scap:AYP1020_0904.
- ATP + Cytidine <=> ADP + CMP + H+ in the cytosol. ATP:cytidine 5'-phosphotransferase (EC 2.7.1.-, 2.7.1.213, 2.7.1.48), encoded by scap:AYP1020_0904.
- GTP + Cytidine <=> GDP + CMP + H+ in the cytosol. GTP:cytidine 5'-phosphotransferase (EC 2.7.1.-, 2.7.1.48), encoded by scap:AYP1020_0904.
- H2O + 2 ATP + L-Glutamine + H2CO3 => 2 ADP + Phosphate + L-Glutamate + 2 H+ + Carbamoylphosphate in the cytosol. CARBPSYN-RXN (EC 6.3.5.5), encoded by scap:AYP1020_0510 or ctc:CTC_01706 or scap:AYP1020_0509 or haxi:HAALTHF_04080n or shv:AAT16_05505.
- L-Aspartate + Carbamoylphosphate => N-Carbamoyl-L-aspartate + Phosphate + H+ in the cytosol. ASPCARBTRANS-RXN (EC 2.1.3.2), encoded by scar:DWB96_08400.
- H+ + N-Carbamoyl-L-aspartate <=> S-Dihydroorotate + H2O in the cytosol. Dihydroorotase (EC 3.5.2.3), encoded by ser:SERP0767.
- O2 + S-Dihydroorotate => H2O2 + Orotate in the cytosol. Dihydroorotate Dehydrogenase (Ambiguous) (EC 1.3.3.1, 1.3.98.1), encoded by ser:SERP2144.
- Orotidylic acid + PPi + H+ <=> Orotate + PRPP in the cytosol. OPRT (EC 2.4.2.10), encoded by sep:SE0881.
- UDP-glucose + H2O => 2 H+ + Glucose-1-phosphate + UMP in the cytosol. Udpglucose Pyrophosphohydrolase (EC 3.6.1.45, 3.6.1.8, 3.6.1.9), encoded by cug:C1N91_03625.
- ATP + CMP + H+ <=> ADP + CDP in the cytosol. Cytidylate Kinase (EC 2.7.4.14, 2.7.4.25), encoded by scar:DWB96_06900.
- ATP + CDP <=> ADP + CTP in the cytosol. ATP:CDP phosphotransferase (EC 2.7.4.6), encoded by scar:DWB96_06940.
- CTP + H2O => CMP + PPi + 2 H+ in the cytosol. Ctp Diphosphohydrolase (Diphosphate-Forming) (EC 3.6.1.-, 3.6.1.65, 3.6.1.8), encoded by cug:C1N91_03625.
- 2',3'-Cyclic UMP + H2O <=> 3'-UMP + H+ in the cytosol. 2',3'-Cyclic UMP 3'-nucleotidohydrolase (EC 3.1.4.16), encoded by ssp:SSP1761 or sarl:SAP2_17990 or sep:SE2258.
- H2O + 3'-UMP => Uridine + Phosphate in the cytosol. 3'-nucleotidase (3'-UMP) (EC 3.1.3.6), encoded by ssp:SSP1761 or sarl:SAP2_17990 or sep:SE2258.
- 2',3'-Cyclic CMP + H2O <=> 3'-CMP + H+ in the cytosol. 2',3'-Cyclic CMP 3'-nucleotidohydrolase (EC 3.1.4.16), encoded by ssp:SSP1761 or sarl:SAP2_17990 or sep:SE2258.
- H2O + 3'-CMP => Cytidine + Phosphate in the cytosol. 3'-nucleotidase (3'-cMP) (EC 3.1.3.6), encoded by ssp:SSP1761 or sarl:SAP2_17990 or sep:SE2258.
- H2O + CMP => Phosphate + Cytidine in the cytosol. Cytidine-5'-Monophosphate Phosphohydrolase (EC 3.1.3.5, 3.1.3.91), encoded by sdp:NCTC12225_02140 or agi:FSB73_03185 or scap:AYP1020_2303.
- H+ + Orotidylic acid => CO2 + UMP in the cytosol. ODCase (EC 4.1.1.23), encoded by sepp:SEB_00859.
- H2O + CMP <=> Cytosine + alpha-D-Ribose 5-phosphate in the cytosol. Cytidine-5'-Monophosphate Phosphoribohydrolase (EC 3.2.2.10), encoded by mvr:X781_7150.
- Cytosine + H2O + H+ => Uracil + NH3 in the cytosol. Cytosine aminohydrolase (EC 3.5.4.1), encoded by sfa:Sfla_2548.
- Hydracrylic acid + NADP <=> NADPH + H+ + 3-Oxopropanoate in the cytosol. 3-Hydroxypropionate:Nadp+ Oxidoreductase (EC 1.1.1.-, 1.1.1.298), encoded by cpaf:C6V80_06140.
- ATP + UDP <=> ADP + UTP in the cytosol. ATP:UDP phosphotransferase (EC 2.7.4.6), encoded by scar:DWB96_06940.
- UTP + H2O => PPi + 2 H+ + UMP in the cytosol. Uridine triphosphate pyrophosphohydrolase (EC 3.6.1.19, 3.6.1.8), encoded by cug:C1N91_03625.
- H2O + ATP + L-Glutamine + UTP => ADP + Phosphate + L-Glutamate + CTP + 2 H+ in the cytosol. CTP synthase (EC 6.3.4.2), encoded by scar:DWB96_04035 or hhm:BN341_18130.
- ATP + NH3 + UTP => ADP + Phosphate + CTP + 2 H+ in the cytosol. Utp:Ammonia Ligase (Adp-Forming) (EC 6.3.4.2), encoded by scar:DWB96_04035 or hhm:BN341_18130.
- 2'-Deoxy-5-hydroxymethylcytidine-5'-diphosphate + ATP <=> 2'-Deoxy-5-hydroxymethylcytidine-5'-triphosphate + ADP in the cytosol. Atp:2'-Deoxy-5-Hydroxymethylcytidine-5'-Diphosphate Phosphotransferase (EC 2.7.4.6), encoded by scar:DWB96_06940.
- dCMP + H2O => Deoxycytidine + Phosphate in the cytosol. 5'-Nucleotidase (Dcmp) (EC 3.1.3.-, 3.1.3.5), encoded by marj:MARI_26670 or sdp:NCTC12225_02140 or agi:FSB73_03185 or scap:AYP1020_2303.
- ATP + Deoxycytidine <=> ADP + H+ + dCMP in the cytosol. ATP:deoxycitidine 5'-phosphotransferase (EC 2.7.1.145, 2.7.1.74), encoded by scar:DWB96_11730.

Genes: sfa:Sfla_2548, scap:AYP1020_0130, nmk:CHR53_22180, tnr:Thena_0898, chit:FW415_09140, elm:ELI_0642, sphz:E3D81_00260, scap:AYP1020_0787, tfa:BW733_11380, scap:AYP1020_1328, shu:SHYC_00725, scar:DWB96_03985, suk:SAA6008_01971, scap:AYP1020_0567, scar:DWB96_06900, marj:MARI_26670, sdp:NCTC12225_02140, agi:FSB73_03185, scap:AYP1020_2303, scar:DWB96_10570, seps:DP17_1808, pzi:CWO85_01355, scap:AYP1020_0510, ctc:CTC_01706, scap:AYP1020_0509, haxi:HAALTHF_04080n, shv:AAT16_05505, sep:SE0881, cug:C1N91_03625, scar:DWB96_04035, hhm:BN341_18130, ssp:SSP1761, sarl:SAP2_17990, sep:SE2258, scar:DWB96_08880, ntr:B0W44_04475, sepp:SEB_01297, ser:SERP0764, ser:SERP1718, scar:DWB96_12245, scar:DWB96_08400, scar:DWB96_11730, ser:SERP0767, ser:SERP2144, ser:SERP1135, scap:AYP1020_0904, sepp:SEB_00859, mvr:X781_7150, cpaf:C6V80_06140, scar:DWB96_06940, scap:AYP1020_1306